Fatty acid synthesis in Escherichia coli ERR1203920
Subsystem of AGORA2 Escherichia coli ERR1203920, a genome-scale metabolic model of Escherichia coli ERR1203920, version 2.01. It holds 128 reactions and 10 genes.

1. 10-methyl-trans-undec-2-enoyl-ACPNAD+ oxidoreductase (A-specific) (EAR10M11x), EC 1.3.1.9
   10-methyl-trans-undec-2-enoyl-ACP + H+ + NADH -> 10-methyl-undecanoyl-ACP + NAD+  (cytosol)
   Genes: ERR1203920.contigs.RAST.CDS.3042
   MetaNetX MNXR27722

2. 10-methyl-undecanoyl-ACPmalonyl-[acyl-carrier-protein] C-acyltransferase (decarboxylating) (3OAS10M11), EC 2.3.1.41
   10-methyl-undecanoyl-ACP + H+ + Malonyl-[acyl-carrier protein] -> 12-methyl-3-oxo-tridecanoyl-ACP + acyl carrier protein + CO2  (cytosol)
   Genes: ERR1203920.contigs.RAST.CDS.1385 and ERR1203920.contigs.RAST.CDS.1389
   MetaNetX MNXR47572

3. 12-methyl-3-oxo-tridecanoyl-ACPNADP+ oxidoreductase (3OAR12M13), EC 1.1.1.100
   12-methyl-3-oxo-tridecanoyl-ACP + H+ + NADPH <-> 12-methyl-3-hydroxy-tridecanoyl-ACP + NADP+  (cytosol)
   Genes: ERR1203920.contigs.RAST.CDS.1387 or ERR1203920.contigs.RAST.CDS.3177
   MetaNetX MNXR27700

4. Fatty-acyl-ACP synthase (n-C14:0ACP), reversed (FAS140ACPrev)
   acyl carrier protein + CO2 + H2O + Myristoyl-ACP (n-C14:0ACP) + 2 NADP+ -> Dodecanoyl-ACP (n-C12:0ACP) + 3 H+ + Malonyl-[acyl-carrier protein] + 2 NADPH  (cytosol)
   MetaNetX MNXR55397

5. 3-oxoacyl-[acyl-carrier-protein] synthase (n-C14:0) (3OAS140), EC 2.3.1.41
   Dodecanoyl-ACP (n-C12:0ACP) + H+ + Malonyl-[acyl-carrier protein] -> 3-Oxotetradecanoyl-[acyl-carrier protein] + acyl carrier protein + CO2  (cytosol)
   Genes: (ERR1203920.contigs.RAST.CDS.1385 and ERR1203920.contigs.RAST.CDS.1389) or ERR1203920.contigs.RAST.CDS.473
   MetaNetX MNXR81382

6. 3-oxoacyl-[acyl-carrier-protein] reductase (n-C14:0) (3OAR140), EC 1.1.1.100
   3-Oxotetradecanoyl-[acyl-carrier protein] + H+ + NADPH <-> (R)-3-Hydroxytetradecanoyl-[acyl-carrier protein] + NADP+  (cytosol)
   Genes: ERR1203920.contigs.RAST.CDS.1387 or ERR1203920.contigs.RAST.CDS.3177
   MetaNetX MNXR68185

7. 3-hydroxyacyl-[acyl-carrier-protein] dehydratase (n-C14:0) (3HAD140), EC 4.2.1.59
   (R)-3-Hydroxytetradecanoyl-[acyl-carrier protein] -> H2O + trans-Tetradec-2-enoyl-[acyl-carrier protein]  (cytosol)
   MetaNetX MNXR68170

8. enoyl-[acyl-carrier-protein] reductase (NADH) (n-C14:0) (EAR140x), EC 1.3.1.9
   H+ + NADH + trans-Tetradec-2-enoyl-[acyl-carrier protein] -> Myristoyl-ACP (n-C14:0ACP) + NAD+  (cytosol)
   Genes: ERR1203920.contigs.RAST.CDS.3042
   MetaNetX MNXR68773

9. 3-oxoacyl-[acyl-carrier-protein] synthase (n-C16:0) (3OAS160), EC 2.3.1.41
   H+ + Malonyl-[acyl-carrier protein] + Myristoyl-ACP (n-C14:0ACP) -> 3-Oxohexadecanoyl-[acyl-carrier protein] + acyl carrier protein + CO2  (cytosol)
   Genes: (ERR1203920.contigs.RAST.CDS.1385 and ERR1203920.contigs.RAST.CDS.1389) or ERR1203920.contigs.RAST.CDS.473
   MetaNetX MNXR81383

10. 3-oxoacyl-[acyl-carrier-protein] reductase (n-C16:0) (3OAR160), EC 1.1.1.100
   3-Oxohexadecanoyl-[acyl-carrier protein] + H+ + NADPH <-> R-3-hydroxypalmitoyl-[acyl-carrier protein] + NADP+  (cytosol)
   Genes: ERR1203920.contigs.RAST.CDS.1387 or ERR1203920.contigs.RAST.CDS.3177
   MetaNetX MNXR68186

11. 3-hydroxyacyl-[acyl-carrier-protein] dehydratase (n-C16:0) (3HAD160), EC 4.2.1.59
   R-3-hydroxypalmitoyl-[acyl-carrier protein] -> H2O + trans-Hexadec-2-enoyl-[acyl-carrier protein]  (cytosol)
   MetaNetX MNXR68172

12. enoyl-[acyl-carrier-protein] reductase (NADH) (n-C16:0) (EAR160x), EC 1.3.1.9
   H+ + NADH + trans-Hexadec-2-enoyl-[acyl-carrier protein] -> NAD+ + Palmitoyl-ACP (n-C16:0ACP)  (cytosol)
   Genes: ERR1203920.contigs.RAST.CDS.3042
   MetaNetX MNXR74372

13. 3-oxoacyl-[acyl-carrier-protein] synthase (n-C18:0) (3OAS180), EC 2.3.1.41
   H+ + Malonyl-[acyl-carrier protein] + Palmitoyl-ACP (n-C16:0ACP) -> 3-Oxooctadecanoyl-[acyl-carrier protein] + acyl carrier protein + CO2  (cytosol)
   Genes: ERR1203920.contigs.RAST.CDS.1389 and ERR1203920.contigs.RAST.CDS.1385
   MetaNetX MNXR79893

14. 3-oxoacyl-[acyl-carrier-protein] reductase (n-C18:0) (3OAR180), EC 1.1.1.100
   3-Oxooctadecanoyl-[acyl-carrier protein] + H+ + NADPH <-> (R)-3-Hydroxyoctadecanoyl-[acyl-carrier protein] + NADP+  (cytosol)
   Genes: ERR1203920.contigs.RAST.CDS.1387 or ERR1203920.contigs.RAST.CDS.3177
   MetaNetX MNXR27735

15. 3-hydroxyacyl-[acyl-carrier-protein] dehydratase (n-C18:0) (3HAD180), EC 4.2.1.59
   (R)-3-Hydroxyoctadecanoyl-[acyl-carrier protein] -> H2O + trans-octadec-2-enoyl-[acyl-carrier protein]  (cytosol)
   MetaNetX MNXR27736

16. enoyl-[acyl-carrier-protein] reductase (NADH) (n-C18:0) (EAR180x), EC 1.3.1.9
   H+ + NADH + trans-octadec-2-enoyl-[acyl-carrier protein] -> NAD+ + Octadecanoyl-ACP (n-C18:0ACP)  (cytosol)
   Genes: ERR1203920.contigs.RAST.CDS.3042
   MetaNetX MNXR27738

17. 3-oxoacyl-[acyl-carrier-protein] synthase (n-C10:0) (3OAS100), EC 2.3.1.41
   H+ + Malonyl-[acyl-carrier protein] + Octanoyl-ACP (n-C8:0ACP) -> 3-Oxodecanoyl-[acyl-carrier protein] + acyl carrier protein + CO2  (cytosol)
   Genes: (ERR1203920.contigs.RAST.CDS.1385 and ERR1203920.contigs.RAST.CDS.1389) or ERR1203920.contigs.RAST.CDS.473
   MetaNetX MNXR81380

18. 3-oxoacyl-[acyl-carrier-protein] reductase (n-C10:0) (3OAR100), EC 1.1.1.100
   3-Oxodecanoyl-[acyl-carrier protein] + H+ + NADPH <-> (R)-3-Hydroxydecanoyl-[acyl-carrier protein] + NADP+  (cytosol)
   Genes: ERR1203920.contigs.RAST.CDS.1387 or ERR1203920.contigs.RAST.CDS.3177
   MetaNetX MNXR68183

19. 3-hydroxyacyl-[acyl-carrier-protein] dehydratase (n-C10:0) (3HAD100), EC 4.2.1.59
   (R)-3-Hydroxydecanoyl-[acyl-carrier protein] -> H2O + trans-Dec-2-enoyl-[acyl-carrier protein]  (cytosol)
   MetaNetX MNXR68167

20. enoyl-[acyl-carrier-protein] reductase (NADH) (n-C10:0) (EAR100x), EC 1.3.1.9
   H+ + NADH + trans-Dec-2-enoyl-[acyl-carrier protein] -> Decanoyl-ACP (n-C10:0ACP) + NAD+  (cytosol)
   Genes: ERR1203920.contigs.RAST.CDS.3042
   MetaNetX MNXR68768

21. 3-oxoacyl-[acyl-carrier-protein] synthase (n-C12:0) (3OAS120), EC 2.3.1.41
   Decanoyl-ACP (n-C10:0ACP) + H+ + Malonyl-[acyl-carrier protein] -> 3-Oxododecanoyl-[acyl-carrier protein] + acyl carrier protein + CO2  (cytosol)
   Genes: (ERR1203920.contigs.RAST.CDS.1389 and ERR1203920.contigs.RAST.CDS.1385) or ERR1203920.contigs.RAST.CDS.473
   MetaNetX MNXR81381

22. 3-oxoacyl-[acyl-carrier-protein] reductase (n-C12:0) (3OAR120), EC 1.1.1.100
   3-Oxododecanoyl-[acyl-carrier protein] + H+ + NADPH <-> (R)-3-Hydroxydodecanoyl-[acyl-carrier protein] + NADP+  (cytosol)
   Genes: ERR1203920.contigs.RAST.CDS.1387 or ERR1203920.contigs.RAST.CDS.3177
   MetaNetX MNXR68184

23. 3-hydroxyacyl-[acyl-carrier-protein] dehydratase (n-C12:0) (3HAD120), EC 4.2.1.59
   (R)-3-Hydroxydodecanoyl-[acyl-carrier protein] -> H2O + trans-Dodec-2-enoyl-[acyl-carrier protein]  (cytosol)
   MetaNetX MNXR68168

24. enoyl-[acyl-carrier-protein] reductase (NADH) (n-C12:0) (EAR120x), EC 1.3.1.9
   H+ + NADH + trans-Dodec-2-enoyl-[acyl-carrier protein] -> Dodecanoyl-ACP (n-C12:0ACP) + NAD+  (cytosol)
   Genes: ERR1203920.contigs.RAST.CDS.3042
   MetaNetX MNXR68770

25. 10-methyl-dodecanoyl-ACPmalonyl-[acyl-carrier-protein] C-acyltransferase (decarboxylating) (3OAS10M12), EC 2.3.1.41
   10-methyl-dodecanoyl-ACP + H+ + Malonyl-[acyl-carrier protein] -> 12-methyl-3-oxo-tetra-decanoyl-ACP + acyl carrier protein + CO2  (cytosol)
   Genes: ERR1203920.contigs.RAST.CDS.1389 and ERR1203920.contigs.RAST.CDS.1385
   MetaNetX MNXR47558

26. 12-methyl-3-oxo-tetra-decanoyl-ACPNADP+ oxidoreductase (3OAR12M14), EC 1.1.1.100
   12-methyl-3-oxo-tetra-decanoyl-ACP + H+ + NADPH <-> 12-methyl-3-hydroxy-tetra-decanoyl-ACP + NADP+  (cytosol)
   Genes: ERR1203920.contigs.RAST.CDS.3177 or ERR1203920.contigs.RAST.CDS.1387
   MetaNetX MNXR27650

27. 12-methyl-3-hydroxy-tetra-decanoyl-ACP hydro-lyase (3HAD12M14), EC 4.2.1.59
   12-methyl-3-hydroxy-tetra-decanoyl-ACP -> 12-methyl-trans-tetra-dec-2-enoyl-ACP + H2O  (cytosol)
   MetaNetX MNXR27651

28. 12-methyl-trans-tetra-dec-2-enoyl-ACPNAD+ oxidoreductase (A-specific) (EAR12M14x), EC 1.3.1.9
   12-methyl-trans-tetra-dec-2-enoyl-ACP + H+ + NADH -> 12-methyl-tetra-decanoyl-ACP + NAD+  (cytosol)
   Genes: ERR1203920.contigs.RAST.CDS.3042
   MetaNetX MNXR27711

29. 12-methyl-tetra-decanoyl-ACPmalonyl-[acyl-carrier-protein] C-acyltransferase (decarboxylating) (3OAS12M14), EC 2.3.1.41
   12-methyl-tetra-decanoyl-ACP + H+ + Malonyl-[acyl-carrier protein] -> 14-methyl-3-oxo-hexa-decanoyl-ACP + acyl carrier protein + CO2  (cytosol)
   Genes: ERR1203920.contigs.RAST.CDS.1385 and ERR1203920.contigs.RAST.CDS.1389
   MetaNetX MNXR47559

30. 14-methyl-3-oxo-hexa-decanoyl-ACPNADP+ oxidoreductase (3OAR14M16), EC 1.1.1.100
   14-methyl-3-oxo-hexa-decanoyl-ACP + H+ + NADPH <-> 14-methyl-3-hydroxy-hexa-decanoyl-ACP + NADP+  (cytosol)
   Genes: ERR1203920.contigs.RAST.CDS.3177 or ERR1203920.contigs.RAST.CDS.1387
   MetaNetX MNXR27654

31. 14-methyl-3-hydroxy-hexa-decanoyl-ACP hydro-lyase (3HAD14M16), EC 4.2.1.59
   14-methyl-3-hydroxy-hexa-decanoyl-ACP -> 14-methyl-trans-hexa-dec-2-enoyl-ACP + H2O  (cytosol)
   MetaNetX MNXR27655

32. 14-methyl-trans-hexa-dec-2-enoyl-ACPNAD+ oxidoreductase (A-specific) (EAR14M16x), EC 1.3.1.9
   14-methyl-trans-hexa-dec-2-enoyl-ACP + H+ + NADH -> 14-methyl-hexa-decanoyl-ACP + NAD+  (cytosol)
   Genes: ERR1203920.contigs.RAST.CDS.3042
   MetaNetX MNXR27712

33. 11-methyl-dodecanoyl-ACPmalonyl-[acyl-carrier-protein] C-acyltransferase (decarboxylating) (3OAS11M12), EC 2.3.1.41
   11-methyl-dodecanoyl-ACP + H+ + Malonyl-[acyl-carrier protein] -> 13-methyl-3-oxo-tetra-decanoyl-ACP + acyl carrier protein + CO2  (cytosol)
   Genes: ERR1203920.contigs.RAST.CDS.1385 and ERR1203920.contigs.RAST.CDS.1389
   MetaNetX MNXR47565

34. 13-methyl-3-oxo-tetra-decanoyl-ACPNADP+ oxidoreductase (3OAR13M14), EC 1.1.1.100
   13-methyl-3-oxo-tetra-decanoyl-ACP + H+ + NADPH <-> 13-methyl-3-hydroxy-tetra-decanoyl-ACP + NADP+  (cytosol)
   Genes: ERR1203920.contigs.RAST.CDS.3177 or ERR1203920.contigs.RAST.CDS.1387
   MetaNetX MNXR27675

35. 13-methyl-3-hydroxy-tetra-decanoyl-ACP hydro-lyase (3HAD13M14), EC 4.2.1.59
   13-methyl-3-hydroxy-tetra-decanoyl-ACP -> 13-methyl-trans-tetra-dec-2-enoyl-ACP + H2O  (cytosol)
   MetaNetX MNXR27676

36. 13-methyl-trans-tetra-dec-2-enoyl-ACPNAD+ oxidoreductase (A-specific) (EAR13M14x), EC 1.3.1.9
   13-methyl-trans-tetra-dec-2-enoyl-ACP + H+ + NADH -> 13-methyl-tetra-decanoyl-ACP + NAD+  (cytosol)
   Genes: ERR1203920.contigs.RAST.CDS.3042
   MetaNetX MNXR27717

37. 13-methyl-tetra-decanoyl-ACPmalonyl-[acyl-carrier-protein] C-acyltransferase (decarboxylating) (3OAS13M14), EC 2.3.1.41
   13-methyl-tetra-decanoyl-ACP + H+ + Malonyl-[acyl-carrier protein] -> 15-methyl-3-oxo-hexa-decanoyl-ACP + acyl carrier protein + CO2  (cytosol)
   Genes: ERR1203920.contigs.RAST.CDS.1389 and ERR1203920.contigs.RAST.CDS.1385
   MetaNetX MNXR47566

38. 15-methyl-3-oxo-hexa-decanoyl-ACPNADP+ oxidoreductase (3OAR15M16), EC 1.1.1.100
   15-methyl-3-oxo-hexa-decanoyl-ACP + H+ + NADPH <-> 15-methyl-3-hydroxy-hexa-decanoyl-ACP + NADP+  (cytosol)
   Genes: ERR1203920.contigs.RAST.CDS.3177 or ERR1203920.contigs.RAST.CDS.1387
   MetaNetX MNXR27679

39. 15-methyl-3-hydroxy-hexa-decanoyl-ACP hydro-lyase (3HAD15M16), EC 4.2.1.59
   15-methyl-3-hydroxy-hexa-decanoyl-ACP -> 15-methyl-trans-hexa-dec-2-enoyl-ACP + H2O  (cytosol)
   MetaNetX MNXR27680

40. 15-methyl-trans-hexa-dec-2-enoyl-ACPNAD+ oxidoreductase (A-specific) (EAR15M16x), EC 1.3.1.9
   15-methyl-trans-hexa-dec-2-enoyl-ACP + H+ + NADH -> 15-methyl-hexa-decanoyl-ACP + NAD+  (cytosol)
   Genes: ERR1203920.contigs.RAST.CDS.3042
   MetaNetX MNXR27718

41. 12-methyl-tridecanoyl-ACPmalonyl-[acyl-carrier-protein] C-acyltransferase (decarboxylating) (3OAS12M13), EC 2.3.1.41
   12-methyl-tridecanoyl-ACP + H+ + Malonyl-[acyl-carrier protein] -> 14-methyl-3-oxo-pentadecanoyl-ACP + acyl carrier protein + CO2  (cytosol)
   Genes: ERR1203920.contigs.RAST.CDS.1385 and ERR1203920.contigs.RAST.CDS.1389
   MetaNetX MNXR47573

42. 14-methyl-3-oxo-pentadecanoyl-ACPNADP+ oxidoreductase (3OAR14M15), EC 1.1.1.100
   14-methyl-3-oxo-pentadecanoyl-ACP + H+ + NADPH <-> 14-methyl-3-hydroxy-pentadecanoyl-ACP + NADP+  (cytosol)
   Genes: ERR1203920.contigs.RAST.CDS.3177 or ERR1203920.contigs.RAST.CDS.1387
   MetaNetX MNXR27704

43. 2-methylpropionyl-ACPmalonyl-[acyl-carrier-protein] C-acyltransferase (decarboxylating) (3OAS2M3), EC 2.3.1.41
   2-methylpropionyl-ACP,isobutyryl-ACP + H+ + Malonyl-[acyl-carrier protein] -> 4-methyl-3-oxo-pentanoyl-ACP + acyl carrier protein + CO2  (cytosol)
   Genes: ERR1203920.contigs.RAST.CDS.1385 and ERR1203920.contigs.RAST.CDS.1389
   MetaNetX MNXR47568

44. 4-methyl-3-oxo-pentanoyl-ACPNADP+ oxidoreductase (3OAR4M5), EC 1.1.1.100
   4-methyl-3-oxo-pentanoyl-ACP + H+ + NADPH <-> 4-methyl-3-hydroxy-pentanoyl-ACP + NADP+  (cytosol)
   Genes: ERR1203920.contigs.RAST.CDS.3177 or ERR1203920.contigs.RAST.CDS.1387
   MetaNetX MNXR27684

45. 3-methylbutanoyl-ACPmalonyl-[acyl-carrier-protein] C-acyltransferase (decarboxylating) (3OAS3M4), EC 2.3.1.41
   3-methylbutanoyl-ACP,isovaleryl-ACP + H+ + Malonyl-[acyl-carrier protein] -> 5-methyl-3-oxo-hexanoyl-ACP + acyl carrier protein + CO2  (cytosol)
   Genes: ERR1203920.contigs.RAST.CDS.1389 and ERR1203920.contigs.RAST.CDS.1385
   MetaNetX MNXR47561

46. 5-methyl-3-oxo-hexanoyl-ACPNADP+ oxidoreductase (3OAR5M6), EC 1.1.1.100
   5-methyl-3-oxo-hexanoyl-ACP + H+ + NADPH <-> 5-methyl-3-hydroxy-hexanoyl-ACP + NADP+  (cytosol)
   Genes: ERR1203920.contigs.RAST.CDS.1387 or ERR1203920.contigs.RAST.CDS.3177
   MetaNetX MNXR27659

47. 5-methyl-3-hydroxy-hexanoyl-ACP hydro-lyase (3HAD5M6), EC 4.2.1.59
   5-methyl-3-hydroxy-hexanoyl-ACP -> 5-methyl-trans-hex-2-enoyl-ACP + H2O  (cytosol)
   MetaNetX MNXR27660

48. 5-methyl-trans-hex-2-enoyl-ACPNAD+ oxidoreductase (A-specific) (EAR5M6x), EC 1.3.1.9
   5-methyl-trans-hex-2-enoyl-ACP + H+ + NADH -> 5-methyl-hexanoyl-ACP + NAD+  (cytosol)
   Genes: ERR1203920.contigs.RAST.CDS.3042
   MetaNetX MNXR27713

49. 5-methyl-hexanoyl-ACPmalonyl-[acyl-carrier-protein] C-acyltransferase (decarboxylating) (3OAS5M6), EC 2.3.1.41
   5-methyl-hexanoyl-ACP + H+ + Malonyl-[acyl-carrier protein] -> 7-methyl-3-oxo-octanoyl-ACP + acyl carrier protein + CO2  (cytosol)
   Genes: ERR1203920.contigs.RAST.CDS.1389 and ERR1203920.contigs.RAST.CDS.1385
   MetaNetX MNXR47562

50. 7-methyl-3-oxo-octanoyl-ACPNADP+ oxidoreductase (3OAR7M8), EC 1.1.1.100
   7-methyl-3-oxo-octanoyl-ACP + H+ + NADPH <-> 7-methyl-3-hydroxy-octanoyl-ACP + NADP+  (cytosol)
   Genes: ERR1203920.contigs.RAST.CDS.3177 or ERR1203920.contigs.RAST.CDS.1387
   MetaNetX MNXR27663

51. 7-methyl-3-hydroxy-octanoyl-ACP hydro-lyase (3HAD7M8), EC 4.2.1.59
   7-methyl-3-hydroxy-octanoyl-ACP -> 7-methyl-trans-oct-2-enoyl-ACP + H2O  (cytosol)
   MetaNetX MNXR27664

52. 7-methyl-trans-oct-2-enoyl-ACPNAD+ oxidoreductase (A-specific) (EAR7M8x), EC 1.3.1.9
   7-methyl-trans-oct-2-enoyl-ACP + H+ + NADH -> 7-methyl-octanoyl-ACP + NAD+  (cytosol)
   Genes: ERR1203920.contigs.RAST.CDS.3042
   MetaNetX MNXR27714

53. 7-methyl-octanoyl-ACPmalonyl-[acyl-carrier-protein] C-acyltransferase (decarboxylating) (3OAS7M8), EC 2.3.1.41
   7-methyl-octanoyl-ACP + H+ + Malonyl-[acyl-carrier protein] -> 9-methyl-3-oxo-decanoyl-ACP + acyl carrier protein + CO2  (cytosol)
   Genes: ERR1203920.contigs.RAST.CDS.1385 and ERR1203920.contigs.RAST.CDS.1389
   MetaNetX MNXR47563

54. 9-methyl-3-oxo-decanoyl-ACPNADP+ oxidoreductase (3OAR9M10), EC 1.1.1.100
   9-methyl-3-oxo-decanoyl-ACP + H+ + NADPH <-> 9-methyl-3-hydroxy-decanoyl-ACP + NADP+  (cytosol)
   Genes: ERR1203920.contigs.RAST.CDS.3177 or ERR1203920.contigs.RAST.CDS.1387
   MetaNetX MNXR27667

55. 9-methyl-3-hydroxy-decanoyl-ACP hydro-lyase (3HAD9M10), EC 4.2.1.59
   9-methyl-3-hydroxy-decanoyl-ACP -> 9-methyl-trans-dec-2-enoyl-ACP + H2O  (cytosol)
   MetaNetX MNXR27668

56. 9-methyl-trans-dec-2-enoyl-ACPNAD+ oxidoreductase (A-specific) (EAR9M10x), EC 1.3.1.9
   9-methyl-trans-dec-2-enoyl-ACP + H+ + NADH -> 9-methyl-decanoyl-ACP + NAD+  (cytosol)
   Genes: ERR1203920.contigs.RAST.CDS.3042
   MetaNetX MNXR27715

57. 9-methyl-decanoyl-ACPmalonyl-[acyl-carrier-protein] C-acyltransferase (decarboxylating) (3OAS9M10), EC 2.3.1.41
   9-methyl-decanoyl-ACP + H+ + Malonyl-[acyl-carrier protein] -> 11-methyl-3-oxo-dodecanoyl-ACP + acyl carrier protein + CO2  (cytosol)
   Genes: ERR1203920.contigs.RAST.CDS.1389 and ERR1203920.contigs.RAST.CDS.1385
   MetaNetX MNXR47564

58. 11-methyl-3-oxo-dodecanoyl-ACPNADP+ oxidoreductase (3OAR11M12), EC 1.1.1.100
   11-methyl-3-oxo-dodecanoyl-ACP + H+ + NADPH <-> 11-methyl-3-hydroxy-dodecanoyl-ACP + NADP+  (cytosol)
   Genes: ERR1203920.contigs.RAST.CDS.3177 or ERR1203920.contigs.RAST.CDS.1387
   MetaNetX MNXR27671

59. 11-methyl-3-hydroxy-dodecanoyl-ACP hydro-lyase (3HAD11M12), EC 4.2.1.59
   11-methyl-3-hydroxy-dodecanoyl-ACP -> 11-methyl-trans-dodec-2-enoyl-ACP + H2O  (cytosol)
   MetaNetX MNXR27672

60. 11-methyl-trans-dodec-2-enoyl-ACPNAD+ oxidoreductase (A-specific) (EAR11M12x), EC 1.3.1.9
   11-methyl-trans-dodec-2-enoyl-ACP + H+ + NADH -> 11-methyl-dodecanoyl-ACP + NAD+  (cytosol)
   Genes: ERR1203920.contigs.RAST.CDS.3042
   MetaNetX MNXR27716

61. 4-methyl-3-oxo-hexanoyl-ACPmalonyl-[acyl-carrier-protein] C-acyltransferase (decarboxylating) (3OAS4M3O6), EC 2.3.1.41
   2-methylbutanoyl-ACP,2-methylbutyryl-ACP + H+ + Malonyl-[acyl-carrier protein] -> 4-methyl-3-oxo-hexanoyl-ACP + acyl carrier protein + CO2  (cytosol)
   Genes: ERR1203920.contigs.RAST.CDS.1385 and ERR1203920.contigs.RAST.CDS.1389
   MetaNetX MNXR47554

62. 4-methyl-3-oxo-hexanoyl-ACPNADP+ oxidoreductase (3OAR4M6), EC 1.1.1.100
   4-methyl-3-oxo-hexanoyl-ACP + H+ + NADPH <-> 4-methyl-3-hydroxy-hexanoyl-ACP + NADP+  (cytosol)
   Genes: ERR1203920.contigs.RAST.CDS.1387 or ERR1203920.contigs.RAST.CDS.3177
   MetaNetX MNXR27634

63. 4-methyl-3-hydroxy-hexanoyl-ACP hydro-lyase (3HAD4M6), EC 4.2.1.59
   4-methyl-3-hydroxy-hexanoyl-ACP -> 4-methyl-trans-hex-2-enoyl-ACP + H2O  (cytosol)
   MetaNetX MNXR27635

64. 4-methyl-trans-hex-2-enoyl-ACPNAD+ oxidoreductase (A-specific) (EAR4M6x), EC 1.3.1.9
   4-methyl-trans-hex-2-enoyl-ACP + H+ + NADH -> 4-methyl-hexanoyl-ACP + NAD+  (cytosol)
   Genes: ERR1203920.contigs.RAST.CDS.3042
   MetaNetX MNXR27707

65. 4-methyl-hexanoyl-ACPmalonyl-[acyl-carrier-protein] C-acyltransferase (decarboxylating) (3OAS4M6), EC 2.3.1.41
   4-methyl-hexanoyl-ACP + H+ + Malonyl-[acyl-carrier protein] -> 6-methyl-3-oxo-octanoyl-ACP + acyl carrier protein + CO2  (cytosol)
   Genes: ERR1203920.contigs.RAST.CDS.1389 and ERR1203920.contigs.RAST.CDS.1385
   MetaNetX MNXR47555

66. 6-methyl-3-oxo-octanoyl-ACPNADP+ oxidoreductase (3OAR6M8), EC 1.1.1.100
   6-methyl-3-oxo-octanoyl-ACP + H+ + NADPH <-> 6-methyl-3-hydroxy-octanoyl-ACP + NADP+  (cytosol)
   Genes: ERR1203920.contigs.RAST.CDS.1387 or ERR1203920.contigs.RAST.CDS.3177
   MetaNetX MNXR27638

67. 6-methyl-3-hydroxy-octanoyl-ACP hydro-lyase (3HAD6M8), EC 4.2.1.59
   6-methyl-3-hydroxy-octanoyl-ACP -> 6-methyl-trans-oct-2-enoyl-ACP + H2O  (cytosol)
   MetaNetX MNXR27639

68. 6-methyl-trans-oct-2-enoyl-ACPNAD+ oxidoreductase (A-specific) (EAR6M8x), EC 1.3.1.9
   6-methyl-trans-oct-2-enoyl-ACP + H+ + NADH -> 6-methyl-octanoyl-ACP + NAD+  (cytosol)
   Genes: ERR1203920.contigs.RAST.CDS.3042
   MetaNetX MNXR27708

69. 6-methyl-octanoyl-ACPmalonyl-[acyl-carrier-protein] C-acyltransferase (decarboxylating) (3OAS6M8), EC 2.3.1.41
   6-methyl-octanoyl-ACP + H+ + Malonyl-[acyl-carrier protein] -> 8-methyl-3-oxo-decanoyl-ACP + acyl carrier protein + CO2  (cytosol)
   Genes: ERR1203920.contigs.RAST.CDS.1389 and ERR1203920.contigs.RAST.CDS.1385
   MetaNetX MNXR47556

70. 8-methyl-3-oxo-decanoyl-ACPNADP+ oxidoreductase (3OAR8M10), EC 1.1.1.100
   8-methyl-3-oxo-decanoyl-ACP + H+ + NADPH <-> 8-methyl-3-hydroxy-decanoyl-ACP + NADP+  (cytosol)
   Genes: ERR1203920.contigs.RAST.CDS.1387 or ERR1203920.contigs.RAST.CDS.3177
   MetaNetX MNXR27642

71. 8-methyl-3-hydroxy-decanoyl-ACP hydro-lyase (3HAD8M10), EC 4.2.1.59
   8-methyl-3-hydroxy-decanoyl-ACP -> 8-methyl-trans-dec-2-enoyl-ACP + H2O  (cytosol)
   MetaNetX MNXR27643

72. 8-methyl-trans-dec-2-enoyl-ACPNAD+ oxidoreductase (A-specific) (EAR8M10x), EC 1.3.1.9
   8-methyl-trans-dec-2-enoyl-ACP + H+ + NADH -> 8-methyl-decanoyl-ACP + NAD+  (cytosol)
   Genes: ERR1203920.contigs.RAST.CDS.3042
   MetaNetX MNXR27709

73. 8-methyl-decanoyl-ACPmalonyl-[acyl-carrier-protein] C-acyltransferase (decarboxylating) (3OAS8M10), EC 2.3.1.41
   8-methyl-decanoyl-ACP + H+ + Malonyl-[acyl-carrier protein] -> 10-methyl-3-oxo-dodecanoyl-ACP + acyl carrier protein + CO2  (cytosol)
   Genes: ERR1203920.contigs.RAST.CDS.1385 and ERR1203920.contigs.RAST.CDS.1389
   MetaNetX MNXR47557

74. 10-methyl-3-oxo-dodecanoyl-ACPNADP+ oxidoreductase (3OAR10M12), EC 1.1.1.100
   10-methyl-3-oxo-dodecanoyl-ACP + H+ + NADPH <-> 10-methyl-3-hydroxy-dodecanoyl-ACP + NADP+  (cytosol)
   Genes: ERR1203920.contigs.RAST.CDS.1387 or ERR1203920.contigs.RAST.CDS.3177
   MetaNetX MNXR27646

75. 10-methyl-3-hydroxy-dodecanoyl-ACP hydro-lyase (3HAD10M12), EC 4.2.1.59
   10-methyl-3-hydroxy-dodecanoyl-ACP -> 10-methyl-trans-dodec-2-enoyl-ACP + H2O  (cytosol)
   MetaNetX MNXR27647

76. 10-methyl-trans-dodec-2-enoyl-ACPNAD+ oxidoreductase (A-specific) (EAR10M12x), EC 1.3.1.9
   10-methyl-trans-dodec-2-enoyl-ACP + H+ + NADH -> 10-methyl-dodecanoyl-ACP + NAD+  (cytosol)
   Genes: ERR1203920.contigs.RAST.CDS.3042
   MetaNetX MNXR27710

77. 4-methyl-pentanoyl-ACPmalonyl-[acyl-carrier-protein] C-acyltransferase (decarboxylating) (3OAS4M5), EC 2.3.1.41
   4-methyl-pentanoyl-ACP + H+ + Malonyl-[acyl-carrier protein] -> 6-methyl-3-oxo-heptanoyl-ACP + acyl carrier protein + CO2  (cytosol)
   Genes: ERR1203920.contigs.RAST.CDS.1385 and ERR1203920.contigs.RAST.CDS.1389
   MetaNetX MNXR47569

78. 6-methyl-3-oxo-heptanoyl-ACPNADP+ oxidoreductase (3OAR6M7), EC 1.1.1.100
   6-methyl-3-oxo-heptanoyl-ACP + H+ + NADPH <-> 6-methyl-3-hydroxy-heptanoyl-ACP + NADP+  (cytosol)
   Genes: ERR1203920.contigs.RAST.CDS.1387 or ERR1203920.contigs.RAST.CDS.3177
   MetaNetX MNXR27688

79. 3-oxoacyl-[acyl-carrier-protein] synthase (n-C6:0) (3OAS60), EC 2.3.1.41
   Butyryl-ACP (n-C4:0ACP) + H+ + Malonyl-[acyl-carrier protein] -> 3-Oxohexanoyl-[acyl-carrier protein] + acyl carrier protein + CO2  (cytosol)
   Genes: (ERR1203920.contigs.RAST.CDS.1389 and ERR1203920.contigs.RAST.CDS.1385) or ERR1203920.contigs.RAST.CDS.473
   MetaNetX MNXR81385

80. 3-oxoacyl-[acyl-carrier-protein] reductase (n-C6:0) (3OAR60), EC 1.1.1.100
   3-Oxohexanoyl-[acyl-carrier protein] + H+ + NADPH <-> (R)-3-Hydroxyhexanoyl-[acyl-carrier protein] + NADP+  (cytosol)
   Genes: ERR1203920.contigs.RAST.CDS.3177 or ERR1203920.contigs.RAST.CDS.1387
   MetaNetX MNXR68190

81. 3-hydroxyacyl-[acyl-carrier-protein] dehydratase (n-C6:0) (3HAD60), EC 4.2.1.59
   (R)-3-Hydroxyhexanoyl-[acyl-carrier protein] -> H2O + trans-Hex-2-enoyl-[acyl-carrier protein]  (cytosol)
   MetaNetX MNXR68177

82. enoyl-[acyl-carrier-protein] reductase (NADH) (n-C6:0) (EAR60x), EC 1.3.1.9
   H+ + NADH + trans-Hex-2-enoyl-[acyl-carrier protein] -> Hexanoyl-ACP (n-C6:0ACP) + NAD+  (cytosol)
   Genes: ERR1203920.contigs.RAST.CDS.3042
   MetaNetX MNXR68780

83. 3-oxoacyl-[acyl-carrier-protein] synthase (n-C8:0) (3OAS80), EC 2.3.1.41
   H+ + Hexanoyl-ACP (n-C6:0ACP) + Malonyl-[acyl-carrier protein] -> 3-Oxooctanoyl-[acyl-carrier protein] + acyl carrier protein + CO2  (cytosol)
   Genes: (ERR1203920.contigs.RAST.CDS.1385 and ERR1203920.contigs.RAST.CDS.1389) or ERR1203920.contigs.RAST.CDS.473
   MetaNetX MNXR81386

84. 3-oxoacyl-[acyl-carrier-protein] reductase (n-C8:0) (3OAR80), EC 1.1.1.100
   3-Oxooctanoyl-[acyl-carrier protein] + H+ + NADPH <-> (R)-3-Hydroxyoctanoyl-[acyl-carrier protein] + NADP+  (cytosol)
   Genes: ERR1203920.contigs.RAST.CDS.3177 or ERR1203920.contigs.RAST.CDS.1387
   MetaNetX MNXR68191

85. 3-hydroxyacyl-[acyl-carrier-protein] dehydratase (n-C8:0) (3HAD80), EC 4.2.1.59
   (R)-3-Hydroxyoctanoyl-[acyl-carrier protein] -> H2O + trans-Oct-2-enoyl-[acyl-carrier protein]  (cytosol)
   MetaNetX MNXR68178

86. enoyl-[acyl-carrier-protein] reductase (NADH) (n-C8:0) (EAR80x), EC 1.3.1.9
   H+ + NADH + trans-Oct-2-enoyl-[acyl-carrier protein] -> NAD+ + Octanoyl-ACP (n-C8:0ACP)  (cytosol)
   Genes: ERR1203920.contigs.RAST.CDS.3042
   MetaNetX MNXR68782

87. 6-methyl-heptanoyl-ACPmalonyl-[acyl-carrier-protein] C-acyltransferase (decarboxylating) (3OAS6M7), EC 2.3.1.41
   6-methyl-heptanoyl-ACP + H+ + Malonyl-[acyl-carrier protein] -> 8-methyl-3-oxo-nonanoyl-ACP + acyl carrier protein + CO2  (cytosol)
   Genes: ERR1203920.contigs.RAST.CDS.1385 and ERR1203920.contigs.RAST.CDS.1389
   MetaNetX MNXR47570

88. 8-methyl-3-oxo-nonanoyl-ACPNADP+ oxidoreductase (3OAR8M9), EC 1.1.1.100
   8-methyl-3-oxo-nonanoyl-ACP + H+ + NADPH <-> 8-methyl-3-hydroxy-nonanoyl-ACP + NADP+  (cytosol)
   Genes: ERR1203920.contigs.RAST.CDS.1387 or ERR1203920.contigs.RAST.CDS.3177
   MetaNetX MNXR27692

89. 8-methyl-nonanoyl-ACPmalonyl-[acyl-carrier-protein] C-acyltransferase (decarboxylating) (3OAS8M9), EC 2.3.1.41
   8-methyl-nonanoyl-ACP + H+ + Malonyl-[acyl-carrier protein] -> 10-methyl-3-oxo-undecanoyl-ACP + acyl carrier protein + CO2  (cytosol)
   Genes: ERR1203920.contigs.RAST.CDS.1389 and ERR1203920.contigs.RAST.CDS.1385
   MetaNetX MNXR47571

90. 10-methyl-3-oxo-undecanoyl-ACPNADP+ oxidoreductase (3OAR10M11), EC 1.1.1.100
   10-methyl-3-oxo-undecanoyl-ACP + H+ + NADPH <-> 10-methyl-3-hydroxy-undecanoyl-ACP + NADP+  (cytosol)
   Genes: ERR1203920.contigs.RAST.CDS.3177 or ERR1203920.contigs.RAST.CDS.1387
   MetaNetX MNXR27696

91. beta-ketoacyl-ACP synthase (KAS14), EC 2.3.1.41
   Acetyl-ACP + H+ + Malonyl-[acyl-carrier protein] -> acyl carrier protein + Acetoacetyl-ACP + CO2  (cytosol)
   Genes: (ERR1203920.contigs.RAST.CDS.1385 and ERR1203920.contigs.RAST.CDS.1389) or ERR1203920.contigs.RAST.CDS.473
   MetaNetX MNXR83172

92. 3-oxoacyl-[acyl-carrier-protein] reductase (n-C4:0) (3OAR40), EC 1.1.1.100
   Acetoacetyl-ACP + H+ + NADPH <-> (3R)-3-Hydroxyacyl-[acyl-carrier protein] + NADP+  (cytosol)
   Genes: ERR1203920.contigs.RAST.CDS.3177 or ERR1203920.contigs.RAST.CDS.1387
   MetaNetX MNXR74285

93. 3-hydroxyacyl-[acyl-carrier-protein] dehydratase (n-C4:0) (3HAD40), EC 4.2.1.59
   (3R)-3-Hydroxyacyl-[acyl-carrier protein] -> But-2-enoyl-[acyl-carrier protein] + H2O  (cytosol)
   MetaNetX MNXR71008

94. enoyl-[acyl-carrier-protein] reductase (NADH) (n-C4:0) (EAR40x), EC 1.3.1.9
   But-2-enoyl-[acyl-carrier protein] + H+ + NADH -> Butyryl-ACP (n-C4:0ACP) + NAD+  (cytosol)
   Genes: ERR1203920.contigs.RAST.CDS.3042

95. 12-methyl-trans-tridec-2-enoyl-ACPNAD+ oxidoreductase (A-specific) (EAR12M13x), EC 1.3.1.9
   12-methyl-trans-tridec-2-enoyl-ACP + H+ + NADH -> 12-methyl-tridecanoyl-ACP + NAD+  (cytosol)
   Genes: ERR1203920.contigs.RAST.CDS.3042
   MetaNetX MNXR27723

96. 14-methyl-trans-pentadec-2-enoyl-ACPNAD+ oxidoreductase (A-specific) (EAR14M15x), EC 1.3.1.9
   14-methyl-trans-pentadec-2-enoyl-ACP + H+ + NADH -> 14-methyl-pentadecanoyl-ACP + NAD+  (cytosol)
   Genes: ERR1203920.contigs.RAST.CDS.3042
   MetaNetX MNXR27724

97. 4-methyl-trans-pent-2-enoyl-ACPNAD+ oxidoreductase (A-specific) (EAR4M5x), EC 1.3.1.9
   4-methyl-trans-pent-2-enoyl-ACP + H+ + NADH -> 4-methyl-pentanoyl-ACP + NAD+  (cytosol)
   Genes: ERR1203920.contigs.RAST.CDS.3042
   MetaNetX MNXR27719

98. 6-methyl-trans-hept-2-enoyl-ACPNAD+ oxidoreductase (A-specific) (EAR6M7x), EC 1.3.1.9
   6-methyl-trans-hept-2-enoyl-ACP + H+ + NADH -> 6-methyl-heptanoyl-ACP + NAD+  (cytosol)
   Genes: ERR1203920.contigs.RAST.CDS.3042
   MetaNetX MNXR27720

99. 8-methyl-trans-non-2-enoyl-ACPNAD+ oxidoreductase (A-specific) (EAR8M9x), EC 1.3.1.9
   8-methyl-trans-non-2-enoyl-ACP + H+ + NADH -> 8-methyl-nonanoyl-ACP + NAD+  (cytosol)
   Genes: ERR1203920.contigs.RAST.CDS.3042
   MetaNetX MNXR27721

100. 3-hydroxyacyl-CoA dehydratase (3-hydroxyisobutyryl-CoA) (ECOAH12), EC 4.2.1.17
   2-Methylprop-2-enoyl-CoA + H2O -> (S)-3-Hydroxyisobutyryl-CoA  (cytosol)
   Genes: ERR1203920.contigs.RAST.CDS.1173 or ERR1203920.contigs.RAST.CDS.454
   MetaNetX MNXR32870

101. 3-hydroxyacyl-CoA ((R)-3-hydroxybutanoyl-CoA) (ECOAH1R), EC 4.2.1.55
   (R)-3-hydroxybutanoyl-CoA(4-) <-> crotonoyl-CoA(4-) + H2O  (cytosol)
   Genes: ERR1203920.contigs.RAST.CDS.3179
   MetaNetX MNXR154

102. 3-hydroxyacyl-CoA dehydratase (3-hydroxybutanoyl-CoA) (ECOAH1), EC 4.2.1.17
   (S)-3-hydroxybutanoyl-CoA(4-) <-> crotonoyl-CoA(4-) + H2O  (cytosol)
   Genes: ERR1203920.contigs.RAST.CDS.1173 or ERR1203920.contigs.RAST.CDS.454
   MetaNetX MNXR1863

103. 2-Methylprop-2-enoyl-CoA (2-Methylbut-2-enoyl-CoA) (ECOAH9), EC 4.2.1.17
   2-methylcrotonoyl-CoA(4-) + H2O <-> (2S,3S)-3-hydroxy-2-methylbutanoyl-CoA(4-)  (cytosol)
   Genes: ERR1203920.contigs.RAST.CDS.454 or ERR1203920.contigs.RAST.CDS.1173
   MetaNetX MNXR1873

104. 3-hydroxyacyl-CoA dehydrogenase (2-Methylacetoacetyl-CoA) (HACD9), EC 1.1.1.35
   (2S,3S)-3-hydroxy-2-methylbutanoyl-CoA(4-) + NAD+ <-> 2-methylacetoacetyl-CoA(4-) + H+ + NADH  (cytosol)
   Genes: (ERR1203920.contigs.RAST.CDS.1173 or ERR1203920.contigs.RAST.CDS.454) and unknown gene
   MetaNetX MNXR2909

105. Fatty-Acid- Coenzyme A Ligase (Tetradecanoate) (FACOAL140i), EC 6.2.1.3
   ATP + CoA + tetradecanoate (n-C14:0) -> AMP + Diphosphate + Tetradecanoyl-CoA (n-C14:0CoA)  (cytosol)
   Genes: ERR1203920.contigs.RAST.CDS.3888

106. C160 Fatty Acid Activation (FACOAL160i), EC 6.2.1.3
   ATP + CoA + Hexadecanoate (n-C16:0) -> AMP + Palmitoyl-CoA (n-C16:0CoA) + Diphosphate  (cytosol)
   Genes: ERR1203920.contigs.RAST.CDS.3888

107. Fatty-Acid- Coenzyme A Ligase (Hexadecenoate) (FACOAL161)
   ATP + CoA + Hexadecenoate (n-C16:1) <-> AMP + Hexadecenoyl-CoA (n-C16:1CoA) + Diphosphate  (cytosol)
   Genes: ERR1203920.contigs.RAST.CDS.3888
   MetaNetX MNXR99156

108. C180 Fatty Acid Activation (FACOAL180i), EC 6.2.1.3
   ATP + CoA + octadecanoate (n-C18:0) -> AMP + Diphosphate + Stearoyl-CoA (n-C18:0CoA)  (cytosol)
   Genes: ERR1203920.contigs.RAST.CDS.3888

109. C181 Fatty Acid Activation (FACOAL181i), EC 6.2.1.3
   ATP + CoA + octadecenoate (n-C18:1) -> AMP + Octadecenoyl-CoA (n-C18:1CoA) + Diphosphate  (cytosol)
   Genes: ERR1203920.contigs.RAST.CDS.3888

110. fatty-acid--CoA ligase (ANTEISO15) (FACOALAI15), EC 6.2.1.3
   ATP + CoA + Fatty acid (Anteiso-C15:0) <-> fa4coa,Anteiso-C15:0 CoA Anteisopentadecanoyl-CoA + AMP + Diphosphate  (cytosol)
   Genes: ERR1203920.contigs.RAST.CDS.3888
   MetaNetX MNXR27602

111. fatty-acid--CoA ligase (ANTEISO17) (FACOALAI17), EC 6.2.1.3
   ATP + CoA + Fatty acid (Anteiso-C17:0) <-> fa12coa,Anteiso-C17:0 CoA Anteisoheptadecanoyl-CoA + AMP + Diphosphate  (cytosol)
   Genes: ERR1203920.contigs.RAST.CDS.3888
   MetaNetX MNXR27605

112. fatty-acid--CoA ligase (ISO14) (FACOALI14), EC 6.2.1.3
   ATP + CoA + Fatty acid (Iso-C14:0) <-> AMP + fa1coa,Iso-C14:0 CoA Isotetradecanoyl-CoA + Diphosphate  (cytosol)
   Genes: ERR1203920.contigs.RAST.CDS.3888
   MetaNetX MNXR27601

113. fatty-acid--CoA ligase (ISO15) (FACOALI15), EC 6.2.1.3
   ATP + CoA + Fatty acid (Iso-C15:0) <-> AMP + fa3coa,Iso-C15:0 CoA Isopentadecanoyl-CoA + Diphosphate  (cytosol)
   Genes: ERR1203920.contigs.RAST.CDS.3888
   MetaNetX MNXR27603

114. fatty-acid--CoA ligase (ISO16) (FACOALI16), EC 6.2.1.3
   ATP + CoA + Fatty acid (iso-C16:0) <-> AMP + fa6coa,Iso-C16:0 CoA Isohexadecanoyl-CoA + Diphosphate  (cytosol)
   Genes: ERR1203920.contigs.RAST.CDS.3888
   MetaNetX MNXR27604

115. fatty-acid--CoA ligase (ISO17) (FACOALI17), EC 6.2.1.3
   ATP + CoA + Fatty acid (Iso-C17:0) <-> AMP + fa11coa, Iso-C17:0 CoA Isoheptadecanoyl-CoA + Diphosphate  (cytosol)
   Genes: ERR1203920.contigs.RAST.CDS.3888
   MetaNetX MNXR27606

116. 3-hydroxyacyl-CoA dehydrogenase (acetoacetyl-CoA) (HACD1), EC 1.1.1.35
   Acetoacetyl-CoA + H+ + NADH <-> (S)-3-hydroxybutanoyl-CoA(4-) + NAD+  (cytosol)
   Genes: (ERR1203920.contigs.RAST.CDS.454 or ERR1203920.contigs.RAST.CDS.1173) and unknown gene
   MetaNetX MNXR2899

117. 3-hydroxyacyl-CoA dehydrogenase (3-oxohexanoyl-CoA) (HACD2), EC 1.1.1.35
   3-Oxohexanoyl-CoA + H+ + NADH <-> (S)-3-Hydroxyhexanoyl-CoA + NAD+  (cytosol)
   Genes: unknown gene and (ERR1203920.contigs.RAST.CDS.1173 or ERR1203920.contigs.RAST.CDS.454)
   MetaNetX MNXR2901

118. 3-hydroxyacyl-CoA dehydrogenase (3-oxooctanoyl-CoA) (HACD3), EC 1.1.1.35
   3-Oxooctanoyl-CoA + H+ + NADH <-> (S)-3-Hydroxyoctanoyl-CoA + NAD+  (cytosol)
   Genes: (ERR1203920.contigs.RAST.CDS.1173 or ERR1203920.contigs.RAST.CDS.454) and unknown gene
   MetaNetX MNXR2902

119. 3-hydroxyacyl-CoA dehydratase (3-hydroxyoctanoyl-CoA) (ECOAH3), EC 4.2.1.17
   (S)-3-Hydroxyoctanoyl-CoA <-> H2O + trans-Oct-2-enoyl-CoA  (cytosol)
   Genes: ERR1203920.contigs.RAST.CDS.1173 or ERR1203920.contigs.RAST.CDS.454
   MetaNetX MNXR1867

120. 3-hydroxyacyl-CoA dehydrogenase (3-oxodecanoyl-CoA) (HACD4), EC 1.1.1.35
   3-Oxodecanoyl-CoA + H+ + NADH <-> (S)-3-Hydroxydecanoyl-CoA + NAD+  (cytosol)
   Genes: (ERR1203920.contigs.RAST.CDS.454 or ERR1203920.contigs.RAST.CDS.1173) and unknown gene
   MetaNetX MNXR2903

121. 3-hydroxyacyl-CoA dehydratase (3-hydroxydecanoyl-CoA) (ECOAH4), EC 4.2.1.17
   (S)-3-Hydroxydecanoyl-CoA <-> trans-Dec-2-enoyl-CoA + H2O  (cytosol)
   Genes: ERR1203920.contigs.RAST.CDS.454 or ERR1203920.contigs.RAST.CDS.1173
   MetaNetX MNXR1868

122. 3-hydroxyacyl-CoA dehydrogenase (3-oxododecanoyl-CoA) (HACD5), EC 1.1.1.35
   3-Oxododecanoyl-CoA + H+ + NADH <-> (S)-3-Hydroxydodecanoyl-CoA + NAD+  (cytosol)
   Genes: (ERR1203920.contigs.RAST.CDS.1173 or ERR1203920.contigs.RAST.CDS.454) and unknown gene
   MetaNetX MNXR2904

123. 3-hydroxyacyl-CoA dehydratase (3-hydroxydodecanoyl-CoA) (ECOAH5), EC 4.2.1.17
   (S)-3-Hydroxydodecanoyl-CoA <-> trans-Dodec-2-enoyl-CoA + H2O  (cytosol)
   Genes: ERR1203920.contigs.RAST.CDS.454 or ERR1203920.contigs.RAST.CDS.1173
   MetaNetX MNXR1869

124. 3-hydroxyacyl-CoA dehydrogenase (3-oxotetradecanoyl-CoA) (HACD6), EC 1.1.1.35
   3-Oxotetradecanoyl-CoA + H+ + NADH <-> (S)-3-Hydroxytetradecanoyl-CoA + NAD+  (cytosol)
   Genes: unknown gene and (ERR1203920.contigs.RAST.CDS.1173 or ERR1203920.contigs.RAST.CDS.454)
   MetaNetX MNXR2905

125. 3-hydroxyacyl-CoA dehydratase (3-hydroxytetradecanoyl-CoA) (ECOAH6), EC 4.2.1.17
   (S)-3-Hydroxytetradecanoyl-CoA <-> H2O + trans-Tetradec-2-enoyl-CoA  (cytosol)
   Genes: ERR1203920.contigs.RAST.CDS.1173 or ERR1203920.contigs.RAST.CDS.454
   MetaNetX MNXR1870

126. 3-hydroxyacyl-CoA dehydrogenase (3-oxohexadecanoyl-CoA) (HACD7), EC 1.1.1.35
   3-oxopalmitoyl-CoA(4-) + H+ + NADH <-> (S)-3-Hydroxyhexadecanoyl-CoA + NAD+  (cytosol)
   Genes: unknown gene and (ERR1203920.contigs.RAST.CDS.1173 or ERR1203920.contigs.RAST.CDS.454)
   MetaNetX MNXR2906

127. 3-hydroxyacyl-CoA dehydratase (3-hydroxyhexadecanoyl-CoA) (ECOAH7), EC 4.2.1.17
   (S)-3-Hydroxyhexadecanoyl-CoA <-> H2O + trans-Hexadec-2-enoyl-CoA  (cytosol)
   Genes: ERR1203920.contigs.RAST.CDS.1173 or ERR1203920.contigs.RAST.CDS.454
   MetaNetX MNXR1871

128. 3-hydroxyadipyl-CoA dehydrogenase (NADH) (HADPCOADH3), EC 1.1.1.35
   (3S)-3-Hydroxyadipyl-CoA + NAD+ -> H+ + NADH + 3-Oxoadipyl-CoA  (cytosol)
   Genes: (ERR1203920.contigs.RAST.CDS.454 or ERR1203920.contigs.RAST.CDS.1173) and unknown gene
   MetaNetX MNXR60328